Organism: Dichanthelium oligosanthes
Source: PlantRegMap (part 2 of 2)
Method: promoter scan with the factor's binding motif, no further support

Genes with the motif in their promoter, continued:
Do014793.1, Do014805.1, Do014810.1, Do014814.1, Do014825.1, Do014826.1, Do014841.1, Do014847.1, Do014857.1, Do014861.1, Do014867.1, Do014874.1, Do014883.1, Do014897.1, Do014901.1, Do014902.1, Do014909.1, Do014917.1, Do014920.1, Do014925.1, Do014942.1, Do014943.1, Do014955.1, Do014957.1, Do014960.1,
Do014964.1, Do014967.1, Do014971.1, Do014993.1, Do015033.1, Do015035.1, Do015040.1, Do015069.1, Do015080.1, Do015089.1, Do015096.1, Do015104.1, Do015121.1, Do015122.1, Do015147.1, Do015153.1, Do015185.1, Do015196.1, Do015208.1, Do015212.1, Do015223.1, Do015225.1, Do015227.1, Do015234.1, Do015237.1,
Do015247.1, Do015250.1, Do015270.1, Do015279.1, Do015284.1, Do015293.1, Do015321.1, Do015327.1, Do015330.1, Do015342.1, Do015348.1, Do015359.1, Do015360.1, Do015363.1, Do015380.1, Do015386.1, Do015387.1, Do015393.1, Do015394.1, Do015395.1, Do015408.1, Do015414.1, Do015415.1, Do015443.1, Do015457.1,
Do015458.1, Do015464.1, Do015483.1, Do015485.1, Do015491.1, Do015497.1, Do015499.1, Do015510.1, Do015515.1, Do015537.1, Do015547.1, Do015549.1, Do015550.1, Do015551.1, Do015553.1, Do015556.1, Do015560.1, Do015589.1, Do015592.1, Do015608.1, Do015617.1, Do015622.1, Do015623.1, Do015644.1, Do015656.1,
Do015660.1, Do015661.1, Do015671.1, Do015674.1, Do015688.1, Do015690.1, Do015694.1, Do015698.1, Do015699.1, Do015704.1, Do015713.1, Do015717.1, Do015736.1, Do015748.1, Do015757.1, Do015768.1, Do015778.1, Do015779.1, Do015782.1, Do015785.1, Do015786.1, Do015795.1, Do015803.1, Do015806.1, Do015810.1,
Do015815.1, Do015816.1, Do015818.1, Do015819.1, Do015824.1, Do015834.1, Do015836.1, Do015839.1, Do015840.1, Do015853.1, Do015857.1, Do015859.1, Do015866.1, Do015868.1, Do015869.1, Do015871.1, Do015873.1, Do015874.1, Do015875.1, Do015876.1, Do015896.1, Do015902.1, Do015916.1, Do015930.1, Do015943.1,
Do015952.1, Do015955.1, Do015967.1, Do015968.1, Do015970.1, Do015977.1, Do015991.1, Do015997.1, Do016000.1, Do016002.1, Do016011.1, Do016013.1, Do016015.1, Do016027.1, Do016028.1, Do016060.1, Do016068.1, Do016072.1, Do016086.1, Do016093.1, Do016104.1, Do016112.1, Do016115.1, Do016124.1, Do016134.1,
Do016137.1, Do016138.1, Do016150.1, Do016156.1, Do016157.1, Do016175.1, Do016176.1, Do016180.1, Do016185.1, Do016202.1, Do016203.1, Do016214.1, Do016217.1, Do016218.1, Do016227.1, Do016229.1, Do016231.1, Do016236.1, Do016242.1, Do016247.1, Do016250.1, Do016251.1, Do016252.1, Do016255.1, Do016266.1,
Do016277.1, Do016280.1, Do016288.1, Do016293.1, Do016294.1, Do016302.1, Do016309.1, Do016316.1, Do016318.1, Do016327.1, Do016329.1, Do016340.1, Do016342.1, Do016349.1, Do016354.1, Do016359.1, Do016369.1, Do016370.1, Do016390.1, Do016393.1, Do016431.1, Do016441.1, Do016444.1, Do016470.1, Do016477.1,
Do016481.1, Do016496.1, Do016498.1, Do016500.1, Do016509.1, Do016510.1, Do016526.1, Do016556.1, Do016562.1, Do016563.1, Do016589.1, Do016590.1, Do016595.1, Do016596.1, Do016599.1, Do016609.1, Do016621.1, Do016632.1, Do016658.1, Do016676.1, Do016683.1, Do016684.1, Do016690.1, Do016717.1, Do016739.1,
Do016740.1, Do016750.1, Do016784.1, Do016785.1, Do016793.1, Do016799.1, Do016809.1, Do016812.1, Do016823.1, Do016827.1, Do016838.1, Do016857.1, Do016858.1, Do016866.1, Do016871.1, Do016876.1, Do016877.1, Do016879.1, Do016896.1, Do016911.1, Do016913.1, Do016922.1, Do016925.1, Do016927.1, Do016931.1,
Do016933.1, Do016942.1, Do016945.1, Do016948.1, Do016955.1, Do016956.1, Do016970.1, Do016973.1, Do016977.1, Do016986.1, Do016987.1, Do016989.1, Do016997.1, Do017000.1, Do017003.1, Do017008.1, Do017019.1, Do017029.1, Do017030.1, Do017039.1, Do017043.1, Do017049.1, Do017055.1, Do017059.1, Do017075.1,
Do017081.1, Do017094.1, Do017096.1, Do017099.1, Do017113.1, Do017115.1, Do017154.1, Do017155.1, Do017165.1, Do017180.1, Do017201.1, Do017229.1, Do017233.1, Do017252.1, Do017263.1, Do017265.1, Do017266.1, Do017274.1, Do017280.1, Do017283.1, Do017290.1, Do017298.1, Do017302.1, Do017309.1, Do017315.1,
Do017325.1, Do017334.1, Do017359.1, Do017364.1, Do017377.1, Do017392.1, Do017394.1, Do017424.1, Do017427.1, Do017432.1, Do017434.1, Do017437.1, Do017442.1, Do017459.1, Do017462.1, Do017475.1, Do017477.1, Do017489.1, Do017495.1, Do017503.1, Do017508.1, Do017528.1, Do017534.1, Do017539.1, Do017541.1,
Do017547.1, Do017552.1, Do017557.1, Do017562.1, Do017572.1, Do017574.1, Do017576.1, Do017585.1, Do017589.1, Do017593.1, Do017598.1, Do017618.1, Do017620.1, Do017622.1, Do017625.1, Do017642.1, Do017648.1, Do017650.1, Do017656.1, Do017657.1, Do017659.1, Do017672.1, Do017673.1, Do017674.1, Do017676.1,
Do017681.1, Do017704.1, Do017720.1, Do017736.1, Do017746.1, Do017771.1, Do017773.1, Do017783.1, Do017786.1, Do017791.1, Do017801.1, Do017819.1, Do017825.1, Do017826.1, Do017839.1, Do017852.1, Do017853.1, Do017860.1, Do017862.1, Do017864.1, Do017891.1, Do017892.1, Do017898.1, Do017899.1, Do017904.1,
Do017907.1, Do017910.1, Do017918.1, Do017925.1, Do017944.1, Do017950.1, Do017964.1, Do017970.1, Do017983.1, Do018012.1, Do018014.1, Do018015.1, Do018029.1, Do018032.1, Do018038.1, Do018040.1, Do018051.1, Do018052.1, Do018064.1, Do018065.1, Do018074.1, Do018075.1, Do018076.1, Do018092.1, Do018097.1,
Do018098.1, Do018104.1, Do018122.1, Do018133.1, Do018138.1, Do018143.1, Do018145.1, Do018153.1, Do018154.1, Do018163.1, Do018168.1, Do018172.1, Do018173.1, Do018178.1, Do018180.1, Do018188.1, Do018210.1, Do018214.1, Do018217.1, Do018218.1, Do018227.1, Do018234.1, Do018235.1, Do018239.1, Do018246.1,
Do018247.1, Do018251.1, Do018257.1, Do018260.1, Do018284.1, Do018288.1, Do018293.1, Do018308.1, Do018319.1, Do018336.1, Do018343.1, Do018363.1, Do018370.1, Do018399.1, Do018402.1, Do018406.1, Do018421.1, Do018430.1, Do018432.1, Do018447.1, Do018462.1, Do018463.1, Do018469.1, Do018473.1, Do018474.1,
Do018475.1, Do018477.1, Do018481.1, Do018488.1, Do018490.1, Do018493.1, Do018504.1, Do018508.1, Do018523.1, Do018529.1, Do018531.1, Do018535.1, Do018540.1, Do018545.1, Do018552.1, Do018553.1, Do018557.1, Do018571.1, Do018589.1, Do018603.1, Do018616.1, Do018619.1, Do018626.1, Do018633.1, Do018637.1,
Do018639.1, Do018647.1, Do018649.1, Do018650.1, Do018662.1, Do018665.1, Do018668.1, Do018673.1, Do018680.1, Do018684.1, Do018695.1, Do018702.1, Do018720.1, Do018731.1, Do018736.1, Do018737.1, Do018739.1, Do018747.1, Do018755.1, Do018759.1, Do018761.1, Do018773.1, Do018784.1, Do018786.1, Do018820.1,
Do018861.1, Do018865.1, Do018875.1, Do018882.1, Do018897.1, Do018908.1, Do018918.1, Do018923.1, Do018934.1, Do018938.1, Do018952.1, Do018962.1, Do018963.1, Do018976.1, Do018979.1, Do018987.1, Do018991.1, Do019001.1, Do019015.1, Do019017.1, Do019028.1, Do019033.1, Do019044.1, Do019048.1, Do019053.1,
Do019058.1, Do019069.1, Do019081.1, Do019093.1, Do019105.1, Do019114.1, Do019166.1, Do019178.1, Do019189.1, Do019224.1, Do019244.1, Do019261.1, Do019267.1, Do019271.1, Do019272.1, Do019273.1, Do019274.1, Do019277.1, Do019279.1, Do019286.1, Do019288.1, Do019291.1, Do019292.1, Do019301.1, Do019311.1,
Do019321.1, Do019327.1, Do019337.1, Do019339.1, Do019347.1, Do019348.1, Do019370.1, Do019372.1, Do019376.1, Do019392.1, Do019399.1, Do019404.1, Do019407.1, Do019408.1, Do019409.1, Do019412.1, Do019417.1, Do019418.1, Do019439.1, Do019450.1, Do019452.1, Do019455.1, Do019459.1, Do019468.1, Do019473.1,
Do019483.1, Do019493.1, Do019515.1, Do019520.1, Do019525.1, Do019541.1, Do019556.1, Do019561.1, Do019562.1, Do019581.1, Do019582.1, Do019584.1, Do019585.1, Do019587.1, Do019610.1, Do019613.1, Do019617.1, Do019644.1, Do019646.1, Do019648.1, Do019652.1, Do019664.1, Do019668.1, Do019680.1, Do019683.1,
Do019696.1, Do019700.1, Do019712.1, Do019713.1, Do019718.1, Do019727.1, Do019736.1, Do019740.1, Do019742.1, Do019744.1, Do019751.1, Do019754.1, Do019762.1, Do019772.1, Do019784.1, Do019795.1, Do019804.1, Do019818.1, Do019828.1, Do019857.1, Do019877.1, Do019888.1, Do019901.1, Do019908.1, Do019909.1,
Do019914.1, Do019921.1, Do019961.1, Do019964.1, Do019965.1, Do019986.1, Do019989.1, Do019992.1, Do019999.1, Do020008.1, Do020014.1, Do020025.1, Do020037.1, Do020055.1, Do020062.1, Do020065.1, Do020073.1, Do020082.1, Do020084.1, Do020113.1, Do020114.1, Do020128.1, Do020140.1, Do020143.1, Do020146.1,
Do020153.1, Do020163.1, Do020173.1, Do020179.1, Do020190.1, Do020214.1, Do020220.1, Do020222.1, Do020231.1, Do020258.1, Do020264.1, Do020286.1, Do020287.1, Do020295.1, Do020304.1, Do020306.1, Do020309.1, Do020317.1, Do020319.1, Do020322.1, Do020323.1, Do020344.1, Do020348.1, Do020359.1, Do020370.1,
Do020371.1, Do020376.1, Do020377.1, Do020387.1, Do020388.1, Do020409.1, Do020414.1, Do020417.1, Do020432.1, Do020433.1, Do020446.1, Do020453.1, Do020462.1, Do020473.1, Do020491.1, Do020496.1, Do020514.1, Do020523.1, Do020531.1, Do020534.1, Do020546.1, Do020562.1, Do020563.1, Do020564.1, Do020566.1,
Do020567.1, Do020570.1, Do020584.1, Do020586.1, Do020600.1, Do020610.1, Do020612.1, Do020615.1, Do020619.1, Do020622.1, Do020639.1, Do020652.1, Do020671.1, Do020676.1, Do020680.1, Do020687.1, Do020688.1, Do020690.1, Do020698.1, Do020709.1, Do020717.1, Do020733.1, Do020739.1, Do020751.1, Do020752.1,
Do020775.1, Do020794.1, Do020799.1, Do020803.1, Do020817.1, Do020827.1, Do020832.1, Do020839.1, Do020841.1, Do020883.1, Do020890.1, Do020921.1, Do020930.1, Do020932.1, Do020939.1, Do020946.1, Do020952.1, Do020960.1, Do020964.1, Do020968.1, Do020979.1, Do020984.1, Do020987.1, Do020995.1, Do020998.1,
Do021002.1, Do021014.1, Do021016.1, Do021030.1, Do021043.1, Do021054.1, Do021058.1, Do021066.1, Do021068.1, Do021083.1, Do021090.1, Do021093.1, Do021108.1, Do021116.1, Do021135.1, Do021140.1, Do021141.1, Do021145.1, Do021179.1, Do021182.1, Do021199.1, Do021208.1, Do021209.1, Do021212.1, Do021222.1,
Do021224.1, Do021230.1, Do021231.1, Do021234.1, Do021237.1, Do021240.1, Do021258.1, Do021274.1, Do021280.1, Do021281.1, Do021289.1, Do021298.1, Do021302.1, Do021308.1, Do021324.1, Do021334.1, Do021336.1, Do021340.1, Do021347.1, Do021361.1, Do021362.1, Do021382.1, Do021385.1, Do021408.1, Do021409.1,
Do021427.1, Do021429.1, Do021431.1, Do021435.1, Do021438.1, Do021447.1, Do021458.1, Do021481.1, Do021493.1, Do021494.1, Do021496.1, Do021499.1, Do021505.1, Do021506.1, Do021511.1, Do021516.1, Do021547.1, Do021550.1, Do021551.1, Do021553.1, Do021558.1, Do021559.1, Do021562.1, Do021569.1, Do021579.1,
Do021583.1, Do021589.1, Do021591.1, Do021592.1, Do021595.1, Do021596.1, Do021607.1, Do021613.1, Do021614.1, Do021630.1, Do021638.1, Do021639.1, Do021646.1, Do021652.1, Do021653.1, Do021658.1, Do021672.1, Do021679.1, Do021683.1, Do021691.1, Do021700.1, Do021708.1, Do021723.1, Do021728.1, Do021735.1,
Do021745.1, Do021746.1, Do021781.1, Do021783.1, Do021788.1, Do021789.1, Do021801.1, Do021814.1, Do021817.1, Do021824.1, Do021829.1, Do021864.1, Do021865.1, Do021894.1, Do021920.1, Do021949.1, Do021953.1, Do021957.1, Do021966.1, Do021971.1, Do021977.1, Do021979.1, Do021981.1, Do021989.1, Do021998.1,
Do022000.1, Do022001.1, Do022006.1, Do022014.1, Do022021.1, Do022025.1, Do022054.1, Do022058.1, Do022073.1, Do022082.1, Do022085.1, Do022086.1, Do022087.1, Do022103.1, Do022104.1, Do022118.1, Do022125.1, Do022134.1, Do022137.1, Do022140.1, Do022145.1, Do022174.1, Do022189.1, Do022190.1, Do022197.1,
Do022210.1, Do022211.1, Do022250.1, Do022263.1, Do022269.1, Do022280.1, Do022298.1, Do022321.1, Do022322.1, Do022332.1, Do022337.1, Do022339.1, Do022340.1, Do022358.1, Do022363.1, Do022364.1, Do022369.1, Do022412.1, Do022416.1, Do022421.1, Do022429.1, Do022442.1, Do022444.1, Do022454.1, Do022456.1,
Do022458.1, Do022460.1, Do022468.1, Do022472.1, Do022496.1, Do022498.1, Do022501.1, Do022502.1, Do022510.1, Do022515.1, Do022525.1, Do022528.1, Do022542.1, Do022575.1, Do022582.1, Do022585.1, Do022590.1, Do022595.1, Do022597.1, Do022612.1, Do022646.1, Do022653.1, Do022658.1, Do022661.1, Do022667.1,
Do022677.1, Do022692.1, Do022705.1, Do022721.1, Do022723.1, Do022725.1, Do022726.1, Do022729.1, Do022731.1, Do022737.1, Do022762.1, Do022766.1, Do022767.1, Do022770.1, Do022771.1, Do022776.1, Do022781.1, Do022811.1, Do022817.1, Do022820.1, Do022824.1, Do022841.1, Do022863.1, Do022869.1, Do022892.1,
Do022893.1, Do022895.1, Do022899.1, Do022904.1, Do022914.1, Do022918.1, Do022921.1, Do022922.1, Do022931.1, Do022941.1, Do022953.1, Do022957.1, Do022963.1, Do022965.1, Do022968.1, Do022971.1, Do022972.1, Do022985.1, Do022987.1, Do023011.1, Do023012.1, Do023029.1, Do023034.1, Do023041.1, Do023050.1,
Do023057.1, Do023059.1, Do023062.1, Do023068.1, Do023069.1, Do023087.1, Do023094.1, Do023096.1, Do023099.1, Do023108.1, Do023109.1, Do023113.1, Do023118.1, Do023128.1, Do023134.1, Do023138.1, Do023151.1, Do023152.1, Do023155.1, Do023157.1, Do023165.1, Do023177.1, Do023178.1, Do023184.1, Do023188.1,
Do023194.1, Do023196.1, Do023198.1, Do023202.1, Do023209.1, Do023210.1, Do023220.1, Do023226.1, Do023232.1, Do023238.1, Do023241.1, Do023250.1, Do023257.1, Do023268.1, Do023279.1, Do023282.1, Do023295.1, Do023311.1, Do023314.1, Do023318.1, Do023319.1, Do023327.1, Do023338.1, Do023345.1, Do023355.1,
Do023360.1, Do023362.1, Do023368.1, Do023399.1, Do023421.1, Do023435.1, Do023456.1, Do023459.1, Do023462.1, Do023466.1, Do023469.1, Do023477.1, Do023479.1, Do023481.1, Do023484.1, Do023490.1, Do023497.1, Do023500.1, Do023533.1, Do023551.1, Do023554.1, Do023560.1, Do023579.1, Do023587.1, Do023590.1,
Do023601.1, Do023615.1, Do023621.1, Do023633.1, Do023646.1, Do023655.1, Do023658.1, Do023661.1, Do023665.1, Do023671.1, Do023677.1, Do023692.1, Do023693.1, Do023695.1, Do023708.1, Do023715.1, Do023717.1, Do023735.1, Do023737.1, Do023749.1, Do023752.1, Do023765.1, Do023770.1, Do023772.1, Do023793.1,
Do023799.1, Do023800.1, Do023803.1, Do023835.1, Do023838.1, Do023850.1, Do023852.1, Do023853.1, Do023861.1, Do023901.1, Do023907.1, Do023916.1, Do023920.1, Do023921.1, Do023927.1, Do023929.1, Do023930.1, Do023937.1, Do023940.1, Do023959.1, Do023968.1, Do023969.1, Do023975.1, Do023981.1, Do023982.1,
Do024041.1, Do024045.1, Do024073.1, Do024074.1, Do024086.1, Do024088.1, Do024093.1, Do024096.1, Do024097.1, Do024109.1, Do024121.1, Do024146.1, Do024166.1, Do024171.1, Do024182.1, Do024186.1, Do024196.1, Do024203.1, Do024210.1, Do024223.1, Do024227.1, Do024237.1, Do024241.1, Do024243.1, Do024256.1,
Do024258.1, Do024265.1, Do024298.1, Do024304.1, Do024308.1, Do024313.1, Do024324.1, Do024337.1, Do024338.1, Do024344.1, Do024352.1, Do024362.1, Do024367.1, Do024368.1, Do024386.1, Do024390.1, Do024391.1, Do024405.1, Do024409.1, Do024417.1, Do024433.1, Do024434.1, Do024445.1, Do024460.1, Do024461.1,
Do024469.1, Do024499.1, Do024503.1, Do024507.1, Do024514.1, Do024515.1, Do024520.1, Do024530.1, Do024548.1, Do024578.1, Do024582.1, Do024585.1, Do024596.1, Do024605.1, Do024613.1, Do024621.1, Do024627.1, Do024642.1, Do024643.1, Do024672.1, Do024688.1, Do024690.1, Do024695.1, Do024702.1, Do024713.1,
Do024716.1, Do024739.1, Do024748.1, Do024750.1, Do024767.1, Do024768.1, Do024776.1, Do024779.1, Do024780.1, Do024790.1, Do024797.1, Do024815.1, Do024821.1, Do024830.1, Do024831.1, Do024832.1, Do024834.1, Do024851.1, Do024858.1, Do024861.1, Do024874.1, Do024891.1, Do024901.1, Do024918.1, Do024926.1,
Do024928.1, Do024935.1, Do024946.1, Do024947.1, Do024949.1, Do024957.1, Do024959.1, Do024960.1, Do024968.1, Do024975.1, Do024981.1, Do024983.1, Do024991.1, Do025006.1, Do025018.1, Do025023.1, Do025031.1, Do025035.1, Do025043.1, Do025060.1, Do025064.1, Do025072.1, Do025078.1, Do025086.1, Do025091.1,
Do025107.1, Do025116.1, Do025141.1, Do025142.1, Do025143.1, Do025153.1, Do025164.1, Do025165.1, Do025174.1, Do025186.1, Do025200.1, Do025215.1, Do025220.1, Do025227.1, Do025237.1, Do025240.1, Do025243.1, Do025247.1, Do025251.1, Do025252.1, Do025256.1, Do025264.1, Do025270.1, Do025274.1, Do025277.1,
Do025282.1, Do025290.1, Do025292.1, Do025299.1, Do025301.1, Do025306.1, Do025313.1, Do025325.1, Do025328.1, Do025330.1, Do025336.1, Do025349.1, Do025356.1, Do025358.1, Do025365.1, Do025371.1, Do025378.1, Do025383.1, Do025395.1, Do025420.1, Do025440.1, Do025447.1, Do025467.1, Do025471.1, Do025473.1,
Do025475.1, Do025478.1, Do025479.1, Do025488.1, Do025489.1, Do025490.1, Do025505.1, Do025522.1, Do025523.1, Do025533.1, Do025538.1, Do025545.1, Do025546.1, Do025554.1, Do025579.1, Do025585.1, Do025587.1, Do025604.1, Do025606.1, Do025608.1, Do025610.1, Do025615.1, Do025622.1, Do025627.1, Do025633.1,
Do025644.1, Do025646.1, Do025656.1, Do025676.1, Do025687.1, Do025700.1, Do025704.1, Do025707.1, Do025713.1, Do025716.1, Do025738.1, Do025748.1, Do025751.1, Do025768.1, Do025774.1, Do025779.1, Do025782.1, Do025788.1, Do025790.1, Do025791.1, Do025828.1, Do025835.1, Do025837.1, Do025850.1, Do025853.1,
Do025870.1, Do025871.1, Do025901.1, Do025909.1, Do025910.1, Do025911.1, Do025913.1, Do025915.1, Do025922.1, Do025945.1, Do025951.1, Do025962.1, Do025988.1, Do026001.1, Do026004.1, Do026029.1, Do026034.1, Do026035.1, Do026050.1, Do026069.1, Do026070.1, Do026084.1, Do026097.1, Do026113.1, Do026127.1,
Do026129.1, Do026135.1, Do026181.1, Do026185.1, Do026210.1, Do026220.1, Do026247.1, Do026249.1, Do026252.1, Do026258.1, Do026284.1, Do026288.1, Do026305.1, Do026306.1, Do026328.1, Do026329.1, Do026336.1, Do026350.1, Do026420.1, Do026433.1, Do026436.1, Do026446.1, Do026447.1, Do026462.1, Do026481.1,
Do026484.1, Do026493.1, Do026504.1, Do026509.1, Do026512.1, Do026514.1, Do026529.1, Do026534.1, Do026541.1, Do026556.1, Do026559.1, Do026567.1, Do026570.1, Do026571.1, Do026578.1, Do026580.1, Do026594.1, Do026595.1, Do026599.1, Do026610.1, Do026611.1, Do026650.1, Do026657.1, Do026685.1, Do026686.1,
Do026687.1, Do026694.1, Do026706.1, Do026710.1, Do026734.1, Do026752.1, Do026757.1, Do026768.1, Do026770.1, Do026782.1, Do026787.1, Do026823.1, Do026836.1, Do026841.1, Do026857.1, Do026859.1, Do026863.1, Do026866.1, Do026874.1, Do026875.1, Do026882.1, Do026892.1, Do026893.1, Do026912.1, Do026960.1,
Do026963.1, Do026979.1, Do026980.1, Do026995.1, Do027013.1, Do027069.1, Do027071.1, Do027089.1, Do027090.1, Do027091.1, Do027092.1, Do027111.1, Do027115.1, Do027135.1, Do027142.1, Do027163.1, Do027167.1, Do027172.1, Do027178.1, Do027192.1, Do027213.1, Do027215.1, Do027221.1, Do027229.1, Do027235.1,
Do027260.1, Do027263.1, Do027280.1, Do027283.1, Do027286.1, Do027315.1, Do027336.1, Do027373.1, Do027377.1, Do027387.1, Do027388.1, Do027396.1, Do027397.1, Do027410.1, Do027431.1, Do027438.1, Do027445.1, Do027447.1, Do027449.1, Do027462.1, Do027467.1, Do027485.1, Do027488.1, Do027517.1, Do027523.1,
Do027536.1, Do027547.1, Do027571.1, Do027575.1, Do027578.1, Do027579.1, Do027618.1, Do027622.1, Do027658.1, Do027676.1, Do027684.1, Do027688.1, Do027690.1, Do027692.1, Do027700.1, Do027726.1, Do027742.1, Do027748.1, Do027754.1, Do027762.1, Do027769.1, Do027795.1, Do027801.1, Do027807.1, Do027832.1,
Do027844.1, Do027865.1, Do027880.1, Do027884.1, Do027896.1, Do027898.1, Do027907.1, Do027911.1, Do027918.1, Do027920.1, Do027931.1, Do027933.1, Do027938.1, Do027942.1, Do027945.1, Do027954.1, Do027968.1, Do027977.1, Do028004.1, Do028027.1, Do028036.1, Do028044.1, Do028059.1, Do028064.1, Do028074.1,
Do028084.1, Do028086.1, Do028090.1, Do028097.1, Do028100.1, Do028111.1, Do028118.1, Do028121.1, Do028124.1, Do028125.1, Do028137.1, Do028143.1, Do028152.1, Do028158.1, Do028182.1, Do028207.1, Do028219.1, Do028221.1, Do028231.1, Do028238.1, Do028242.1, Do028256.1, Do028267.1, Do028278.1, Do028281.1,
Do028291.1, Do028299.1, Do028331.1, Do028364.1, Do028365.1, Do028366.1, Do028374.1, Do028375.1, Do028379.1, Do028404.1, Do028407.1, Do028454.1, Do028455.1, Do028456.1, Do028459.1, Do028460.1, Do028462.1, Do028488.1, Do028500.1, Do028520.1, Do028525.1, Do028539.1, Do028543.1, Do028549.1, Do028554.1,
Do028562.1, Do028571.1, Do028572.1, Do028582.1, Do028600.1, Do028605.1, Do028609.1, Do028613.1, Do028616.1, Do028621.1, Do028626.1, Do028629.1, Do028640.1, Do028645.1, Do028649.1, Do028659.1, Do028678.1, Do028684.1, Do028696.1, Do028700.1, Do028704.1, Do028706.1, Do028721.1, Do028727.1, Do028730.1,
Do028735.1, Do028739.1, Do028756.1, Do028760.1, Do028795.1, Do028800.1, Do028801.1, Do028809.1, Do028825.1, Do028827.1, Do028832.1, Do028834.1, Do028840.1, Do028842.1, Do028864.1, Do028870.1, Do028875.1, Do028885.1, Do028887.1, Do028897.1, Do028903.1, Do028915.1, Do028922.1, Do028926.1, Do028942.1,
Do028951.1, Do028954.1, Do028958.1, Do028965.1, Do028969.1, Do028983.1, Do028984.1, Do028992.1, Do029003.1, Do029007.1, Do029011.1, Do029035.1, Do029043.1, Do029045.1, Do029051.1, Do029052.1, Do029058.1, Do029078.1, Do029087.1, Do029088.1, Do029102.1, Do029105.1, Do029107.1, Do029120.1, Do029125.1,
Do029128.1, Do029143.1, Do029152.1, Do029154.1, Do029166.1, Do029175.1, Do029179.1, Do029186.1, Do029187.1, Do029189.1, Do029195.1, Do029200.1, Do029238.1, Do029243.1, Do029248.1, Do029259.1, Do029268.1, Do029269.1, Do029273.1, Do029274.1, Do029282.1, Do029291.1, Do029299.1, Do029301.1, Do029318.1,
Do029323.1, Do029351.1, Do029362.1, Do029375.1, Do029378.1, Do029386.1, Do029390.1, Do029395.1, Do029403.1, Do029409.1, Do029418.1, Do029422.1, Do029435.1, Do029439.1, Do029449.1, Do029461.1, Do029476.1, Do029481.1, Do029483.1, Do029485.1, Do029486.1, Do029498.1, Do029503.1, Do029525.1, Do029527.1,
Do029548.1, Do029557.1, Do029561.1, Do029575.1, Do029577.1, Do029578.1, Do029596.1, Do029612.1, Do029628.1, Do029633.1, Do029638.1, Do029646.1, Do029657.1, Do029672.1, Do029677.1, Do029679.1, Do029681.1, Do029682.1, Do029695.1, Do029707.1, Do029728.1, Do029752.1, Do029760.1, Do029778.1, Do029803.1,
Do029883.1, Do029892.1, Do029894.1, Do029899.1, Do029912.1, Do029923.1, Do029946.1, Do029950.1, Do029951.1, Do029964.1, Do029965.1, Do029974.1, Do029976.1, Do029982.1, Do029988.1, Do030009.1, Do030033.1, Do030050.1, Do030059.1, Do030078.1, Do030080.1, Do030086.1, Do030096.1, Do030098.1, Do030114.1,
Do030116.1, Do030126.1, Do030152.1

Regulon: Do013900.1 targets
